CTP biosynthesis via de novo pathway in Schizosaccharomyces cryophilus OY26

Class: Pyrimidine metabolism. Proteins placed by automatic annotation (unreviewed entries).

Sub-pathway: CTP from UDP
Step 2 of 2: CTP synthase (glutamine hydrolyzing) (EC 6.3.4.2). Genes: SPOG_00604 (S9VXG1)
  UTP + L-glutamine + ATP + H2O = CTP + L-glutamate + ADP + phosphate + 2 H(+) [RHEA:26426]
